Xanthomonas oryzae pv. oryzae XF89b

Carbohydrate-active enzymes of this genome, by CAZy family (locus or protein name [GenBank protein]).
Taxonomy ID: 64187
Lineage: cellular organisms; Bacteria; Pseudomonadati; Pseudomonadota; Gammaproteobacteria; Lysobacterales; Lysobacteraceae; Xanthomonas; Xanthomonas oryzae
Glycoside Hydrolases (GH) in 80 proteins; GlycosylTransferases (GT) in 40 proteins; Polysaccharide Lyases (PL) in 3 proteins; Carbohydrate Esterases (CE) in 7 proteins; Carbohydrate-Binding Modules (CBM) in 15 proteins

GH2
  ABM06_19385 [AQU46809.1]
  ABM06_08595 (fragment) [AQU45029.1]
  ABM06_08350 [AQU44988.1]
GH3
  ABM06_11310 [AQU47587.1]
  ABM06_08345 [AQU44987.1]
  ABM06_21840 [AQU47778.1]
  ABM06_11335 [AQU47589.1]
  ABM06_20380 [AQU46976.1]
  ABM06_08740 [AQU45053.1]
GH5
  ABM06_01220 [AQU43833.1]
  ABM06_01225 [AQU43834.1]
  ABM06_01215 [AQU43832.1]
GH5+CBM2
  ABM06_19825 [AQU47740.1]
GH5+CBM63
  ABM06_19925 [AQU46903.1]
GH6
  ABM06_19920 [AQU46902.1]
GH10
  ABM06_21870 [AQU47219.1]
  ABM06_21880 (fragment) [AQU47221.1]
  ABM06_21875 [AQU47220.1]
GH12
  ABM06_05020 [AQU47471.1]
GH13
  ABM06_00845 [AQU43770.1]
  ABM06_00850 [AQU43771.1]
  ABM06_05105 [AQU44454.1]
  ABM06_00310 [AQU43677.1]
GH15
  ABM06_07580 [AQU44859.1]
  ABM06_02145 [AQU43977.1]
GH16
  ABM06_06215 (fragment) [AQU44641.1]
GH18
  ABM06_08360 [AQU44990.1]
GH19
  ABM06_17280 [AQU46463.1]
GH20
  ABM06_08355 [AQU44989.1]
GH23
  ABM06_13520 [AQU45855.1]
  ABM06_03780 [AQU47452.1]
GH23+CBM50
  ABM06_16170 [AQU46285.1]
  ABM06_04805 [AQU44408.1]
GH28
  ABM06_12980 [AQU47611.1]
  ABM06_13200 [AQU47616.1]
GH29
  ABM06_08365 [AQU44991.1]
GH29+CBMnc+CBM32
  ABM06_08585 [AQU45027.1]
GH30
  ABM06_17940 [AQU46568.1]
GH31
  ABM06_14330 [AQU45983.1]
GH33
  ABM06_08245 [AQU44970.1]
GH35
  ABM06_15485 (fragment) [AQU46173.1]
  ABM06_15495 (fragment) [AQU46175.1]
  ABM06_08280 [AQU44974.1]
  ABM06_15480 (fragment) [AQU46172.1]
GH37
  ABM06_19885 (TreA) [AQU46896.1]
GH43
  ABM06_15445 [AQU46165.1]
  ABM06_22425 [AQU47309.1]
  ABM06_21900 [AQU47225.1]
GH43+CBM91
  ABM06_21835 [AQU47777.1]
GH51
  ABM06_06220 [AQU44642.1]
GH53
  ABM06_20990 (fragment) [AQU47080.1]
GH67
  ABM06_21820 [AQU47211.1]
GH73
  ABM06_12370 (FlgJ) [AQU45660.1]
GH77
  ABM06_00315 [AQU43678.1]
GH84
  ABM06_00915 [AQU43780.1]
GH92
  ABM06_08285 [AQU44975.1]
GH94
  ABM06_01485 [AQU47401.1]
GH95
  ABM06_14320 (fragment) [AQU45981.1]
  ABM06_14325 (fragment) [AQU45982.1]
GH98+CBM35
  ABM06_18695 [AQU46696.1]
GH103
  ABM06_19560 [AQU46841.1]
  ABM06_01250 [AQU43838.1]
GH104
  ABM06_14455 (fragment) [AQU46002.1]
  ABM06_14450 (fragment) [AQU46001.1]
GH115
  ABM06_01490 [AQU43875.1]
GH121
  ABM06_15450 [AQU46166.1]
GH125
  ABM06_08290 [AQU44976.1]
GH144
  ABM06_10150 [AQU45285.1]
GH146
  ABM06_15410 [AQU46160.1]
GH158
  ABM06_18825 [AQU47725.1]
GH186
  ABM06_01040 [AQU43802.1]
GHnc
  ABM06_00395 [AQU43692.1]
  ABM06_04085 [AQU44304.1]
  ABM06_19555 [AQU46840.1]
GT1
  ABM06_09455 (fragment) [AQU45171.1]
GT2
  ABM06_03980 [AQU44284.1]
  ABM06_19790 [AQU46880.1]
  ABM06_14750 [AQU46051.1]
  ABM06_02325 [AQU44010.1]
  ABM06_02750 [AQU44078.1]
  ABM06_19340 [AQU46801.1]
  ABM06_03015 [AQU44120.1]
  ABM06_02115 [AQU43974.1]
  ABM06_08485 [AQU45011.1]
GT2+GT2
  ABM06_12475 [AQU45681.1]
GT2+GTnc
  ABM06_08125 [AQU44947.1]
GT4
  ABM06_14720 [AQU46047.1]
  ABM06_04270 [AQU44330.1]
  ABM06_18190 [AQU46610.1]
  ABM06_14715 [AQU46046.1]
  ABM06_03595 (fragment) [AQU44216.1]
  ABM06_15715 [AQU46208.1]
GT5
  ABM06_00330 [AQU43681.1]
GT9
  ABM06_04910 [AQU44424.1]
GT19
  ABM06_09215 [AQU47549.1]
GT20
  ABM06_07575 [AQU44858.1]
GT25
  ABM06_20205 [AQU46948.1]
GT26
  ABM06_15690 [AQU46203.1]
GT28
  ABM06_18900 [AQU46731.1]
GT30
  ABM06_04285 [AQU44333.1]
GT32
  ABM06_11945 [AQU45588.1]
GT41
  ABM06_17895 [AQU46560.1]
GT51
  ABM06_08130 [AQU44948.1]
  ABM06_05400 [AQU44502.1]
  ABM06_08480 [AQU45010.1]
GT70
  ABM06_15700 [AQU46205.1]
GT94
  ABM06_15710 [AQU46207.1]
GT119
  ABM06_18905 [AQU46732.1]
  ABM06_19595 [AQU46845.1]
GT121
  ABM06_02745 [AQU44077.1]
  ABM06_04275 [AQU44331.1]
GTnc
  ABM06_19135 [AQU46770.1]
  ABM06_03955 [AQU44279.1]
PL1
  ABM06_03785 [AQU44249.1]
PL4
  ABM06_05025 [AQU44441.1]
PL9
  ABM06_10650 (fragment) [AQU45367.1]
CE4
  ABM06_21545 [AQU47168.1]
CE4+GH153
  ABM06_19335 [AQU46800.1]
CE8
  ABM06_12960 [AQU45763.1]
CE9
  ABM06_19350 [AQU46803.1]
CE11
  ABM06_18870 [AQU46725.1]
CE12
  ABM06_01140 (fragment) [AQU43819.1]
CE20
  ABM06_21825 [AQU47212.1]
CBM48+GH13
  ABM06_00300 [AQU43675.1]
  ABM06_00320 [AQU43679.1]
  ABM06_00325 [AQU43680.1]
  ABM06_00840 [AQU43769.1]
  ABM06_16510 [AQU46340.1]
CBM50
  ABM06_02720 [AQU44072.1]
  ABM06_14560 [AQU47646.1]